Lysine degradation - Vibrio parahaemolyticus UCM-V493
KEGG pathway vph00310
Organism: Vibrio parahaemolyticus UCM-V493 (Prokaryotes > Bacteria > other Gammaproteobacteria > Vibrio)
Genes are placed on KEGG's reference pathway by orthology. The organism may not use every step.
Class: Metabolism > Amino acid metabolism

[Lysine degradation, bacteria, L-lysine => succinate (module M00956, partly present)]
1) L-Lysine => Cadaverine. L-Lysine <=> Cadaverine + CO2 (R00462, EC 4.1.1.18). Catalysed by lysine decarboxylase: VPUCM_2987.
2) Cadaverine => 5-Aminopentanal. Reaction R12214. No gene is listed for this step.
3) 5-Aminopentanal => 5-Aminopentanoate. Reaction R12215. No gene is listed for this step.
4) 5-Aminopentanoate <=> 5-Oxopentanoate. 5-Aminopentanoate + 2-Oxoglutarate <=> 5-Oxopentanoate + L-Glutamate (R02274, EC 2.6.1.48). Catalysed by 4-aminobutyrate aminotransferase / (S)-3-amino-2-methylpropionate transaminase / 5-aminovalerate transaminase: VPUCM_1852.
5) 5-Oxopentanoate <=> Glutarate. 5-Oxopentanoate + NAD+ + H2O <=> Glutarate + NADH + H+ (R02401, EC 1.2.1.20). Catalysed by succinate-semialdehyde dehydrogenase / glutarate-semialdehyde dehydrogenase: VPUCM_1853, VPUCM_2712.
6) Glutarate + 2-Oxoglutarate => (S)-2-Hydroxyglutarate + Succinate. Reaction R12216. No gene is listed for this step.
7) (S)-2-Hydroxyglutarate => 2-Oxoglutarate. (S)-2-Hydroxyglutarate + Quinone <=> 2-Oxoglutarate + Hydroquinone (R12217, EC 1.1.5.13). Catalysed by (S)-2-hydroxyglutarate dehydrogenase: VPUCM_20183.

[Further reactions]
* Crotonoyl-CoA => (S)-3-Hydroxybutanoyl-CoA. (S)-3-Hydroxybutanoyl-CoA <=> Crotonoyl-CoA + H2O (R03026, EC 4.2.1.17). Catalysed by 3-hydroxyacyl-CoA dehydrogenase / enoyl-CoA hydratase / 3-hydroxybutyryl-CoA epimerase: VPUCM_2296; 3-hydroxyacyl-CoA dehydrogenase / enoyl-CoA hydratase / 3-hydroxybutyryl-CoA epimerase / enoyl-CoA isomerase: VPUCM_0029.
* (S)-3-Hydroxybutanoyl-CoA <=> Acetoacetyl-CoA. (S)-3-Hydroxybutanoyl-CoA + NAD+ <=> Acetoacetyl-CoA + NADH + H+ (R01975, EC 1.1.1.35). Catalysed by 3-hydroxyacyl-CoA dehydrogenase / enoyl-CoA hydratase / 3-hydroxybutyryl-CoA epimerase: VPUCM_2296; 3-hydroxyacyl-CoA dehydrogenase / enoyl-CoA hydratase / 3-hydroxybutyryl-CoA epimerase / enoyl-CoA isomerase: VPUCM_0029.
* Acetoacetyl-CoA => Acetyl-CoA. 2 Acetyl-CoA <=> CoA + Acetoacetyl-CoA (R00238, EC 2.3.1.9). Catalysed by acetyl-CoA C-acetyltransferase: VPUCM_20472, VPUCM_20555, VPUCM_21022.
* L-Lysine <=> D-Lysine (R00460, EC 5.1.1.10). Catalysed by amino-acid racemase: VPUCM_2947.
* (R)-2-Hydroxyglutarate <=> 2-Oxoglutarate (R13036, EC 1.1.-.-). Catalysed by (R)-2-hydroxyglutarate dehydrogenase: VPUCM_1948.
* [Dihydrolipoyllysine-residue succinyltransferase] S-glutaryldihydrolipoyllysine => Glutaryl-CoA. Glutaryl-CoA + Enzyme N6-(dihydrolipoyl)lysine <=> CoA + [Dihydrolipoyllysine-residue succinyltransferase] S-glutaryldihydrolipoyllysine (R02571, EC 2.3.1.61). Catalysed by 2-oxoglutarate dehydrogenase E2 component (dihydrolipoamide succinyltransferase): VPUCM_2376.
* Enzyme N6-(dihydrolipoyl)lysine => Enzyme N6-(lipoyl)lysine. Enzyme N6-(dihydrolipoyl)lysine + NAD+ <=> Enzyme N6-(lipoyl)lysine + NADH + H+ (R07618, EC 1.8.1.4). Catalysed by dihydrolipoyl dehydrogenase: VPUCM_2603.
